A KEGG organism pathway
Organism: Bdellovibrio sp. qaytius (Prokaryotes > Bacteria > Bdellovibrionota > Bdellovibrio)
Derived from the reference map by orthology, which does not show that the pathway is active here.

Reactions
* D-Glucose 1-phosphate => UDP-glucose. UTP + D-Glucose 1-phosphate <=> Diphosphate + UDP-glucose (R00289, EC 2.7.7.9). Catalysed by UTP--glucose-1-phosphate uridylyltransferase: CIK05_07065.
* D-Ribulose 5-phosphate <=> D-Xylulose 5-phosphate (R01529, EC 5.1.3.1). Catalysed by ribulose-phosphate 3-epimerase: rpe (CIK05_04790).
* D-Ribulose 1-phosphate <=> Glycerone phosphate + Glycolaldehyde (R12696, EC 4.1.2.17). Catalysed by L-fuculose-phosphate aldolase: CIK05_12155.

Name of this pathway: Pentose and glucuronate interconversions - Bdellovibrio sp. qaytius
KEGG pathway bdq00040
Class: Metabolism > Carbohydrate metabolism
